Organism: Xenopus tropicalis

Receptors in cell-cell communication lists:
itga5: listed by ConnectomeDB2025; inferred from the human pair; PMID 29074299
itgb1: listed by ConnectomeDB2025; inferred from the human pair; PMID 29074299
mcam: listed by ConnectomeDB2025; inferred from the human pair; PMID 33747748
vcam1: listed by ConnectomeDB2025; inferred from the human pair; PMID 22660330, 26056041

Ligand: angptl2